Organism: Chenopodium quinoa
Source: MapMan bin assignment (MapMan store resource 546)

Genes assigned to this bin (2):
- aur62016080-ra
- aur62021289-ra

MapMan bin: Protein homeostasis > proteolysis > metallopeptidase activities > M48-class metallopeptidase activities > zinc metalloprotease (OMA1)
Identifier: 19.4.5.5.3
Parent bin: Protein homeostasis > proteolysis > metallopeptidase activities > M48-class metallopeptidase activities
